Organism: Longispora fulva. Proteins placed by automatic annotation (unreviewed entries).

Sub-pathway: NH(3) and pyruvate from L-alanine
Step 1 of 1: alanine dehydrogenase (EC 1.4.1.1). Genes: IW245_000022 (A0A8J7GLM6)
  L-alanine + NAD(+) + H2O = pyruvate + NH4(+) + NADH + H(+) [RHEA:18405]

Pathway: L-alanine degradation via dehydrogenase pathway (amino-acid degradation) in Longispora fulva.
